Chondroitin sulfate biosynthesis in Hirondellea gigas

Class: Glycan metabolism. Proteins placed by automatic annotation (unreviewed entries).

Member: protein xylosyltransferase (EC 2.4.2.26). Genes: A0A2R5L0Q0, A0A6A7G8G9
  L-seryl-[protein] + UDP-alpha-D-xylose = 3-O-(beta-D-xylosyl)-L-seryl-[protein] + UDP + H(+) [RHEA:50192]
